Malonyl-CoA biosynthesis in Streptomyces longwoodensis

Class: Lipid metabolism. Proteins placed by automatic annotation (unreviewed entries).

Sub-pathway: malonyl-CoA from acetyl-CoA
Step 1 of 1: acetyl-CoA carboxytransferase (EC 2.1.3.15). Genes: AQJ30_09270 (A0A117QPG0)
  N(6)-carboxybiotinyl-L-lysyl-[protein] + acetyl-CoA = N(6)-biotinyl-L-lysyl-[protein] + malonyl-CoA [RHEA:54728]
